Organism: Allosphingosinicella indica. Proteins placed by automatic annotation (unreviewed entries).

Member: 3-deoxy-8-phosphooctulonate synthase (EC 2.5.1.55). Genes: kdsA (SAMN06295910_2280, A0A1X7GU61)
  D-arabinose 5-phosphate + phosphoenolpyruvate + H2O = 3-deoxy-alpha-D-manno-2-octulosonate-8-phosphate + phosphate [RHEA:14053]

Pathway: lipopolysaccharide biosynthesis (bacterial outer membrane biogenesis) in Allosphingosinicella indica.
